Chorismate biosynthesis in Atopobium minutum 10063974

Class: Metabolic intermediate biosynthesis. Proteins placed by automatic annotation (unreviewed entries).

Sub-pathway: chorismate from D-erythrose 4-phosphate and phosphoenolpyruvate
Step 1 of 7: 3-deoxy-7-phosphoheptulonate synthase (EC 2.5.1.54). Genes: HMPREF1091_00458 (N2BX81)
  D-erythrose 4-phosphate + phosphoenolpyruvate + H2O = 7-phospho-2-dehydro-3-deoxy-D-arabino-heptonate + phosphate [RHEA:14717]
Step 2 of 7: 3-dehydroquinate synthase (EC 4.2.3.4). Genes: aroB (HMPREF1091_00979, N2BU62)
  7-phospho-2-dehydro-3-deoxy-D-arabino-heptonate = 3-dehydroquinate + phosphate [RHEA:21968]
Step 3 of 7: 3-dehydroquinate dehydratase (EC 4.2.1.10). Genes: aroQ (HMPREF1091_00984, N2BU67)
  3-dehydroquinate = 3-dehydroshikimate + H2O [RHEA:21096]
Step 5 of 7: shikimate kinase (EC 2.7.1.71). Genes: aroK (HMPREF1091_00696, N2BIX7), aroK (HMPREF1091_00983, N2BYM9)
  shikimate + ATP = 3-phosphoshikimate + ADP + H(+) [RHEA:13121]
Step 6 of 7: 3-phosphoshikimate 1-carboxyvinyltransferase (EC 2.5.1.19). Genes: aroA (HMPREF1091_00980, N2BP74)
  3-phosphoshikimate + phosphoenolpyruvate = 5-O-(1-carboxyvinyl)-3-phosphoshikimate + phosphate [RHEA:21256]
Step 7 of 7: chorismate synthase (EC 4.2.3.5). Genes: aroC (HMPREF1091_00981, N2BJV2)
  5-O-(1-carboxyvinyl)-3-phosphoshikimate = chorismate + phosphate [RHEA:21020]
